One subsystem of AGORA2 Collinsella aerofaciens ERR2230140, a genome-scale metabolic model of Collinsella aerofaciens ERR2230140, version 2.01: 4 reactions and 5 genes.

1. Alanyl Aminopeptidase (Cys-Gly), EC 3.4.11.1, 3.4.11.2, 3.4.11.23, 3.4.13.-, 3.4.13.18
   L-cysteinylglycine + H2O => L-cysteine + Glycine  (cytosol)
   Genes: (ERR2230140.contigs.RAST.CDS.1018 or ERR2230140.contigs.RAST.CDS.1537) or (ERR2230140.contigs.RAST.CDS.1726 or ERR2230140.contigs.RAST.CDS.1426) or ERR2230140.contigs.RAST.CDS.557

2. Gamma-Glutamylcysteine Synthetase, EC 6.3.2.2
   ATP + L-cysteine + L-glutamate => ADP + gamma-L-Glutamyl-L-cysteine + H+ + phosphate  (cytosol)

3. Glutathione Synthetase, EC 6.3.2.3
   ATP + gamma-L-Glutamyl-L-cysteine + Glycine => ADP + Reduced glutathione + H+ + phosphate  (cytosol)

4. Gamma-glutamyltransferase, EC 2.3.2.2
   L-cysteinylglycine + L-glutamate => Reduced glutathione + H2O  (cytosol)

Subsystem: Glutathione metabolism